A KEGG organism pathway
Organism: Staphylococcus nepalensis (Prokaryotes > Bacteria > Bacilli > Staphylococcus)
Projected from a reference pathway through KEGG orthologs, so not all of it need apply to this organism.

[Reaction sequence 1]
1) Carbamoyl phosphate + L-Ornithine => L-Citrulline. Carbamoyl phosphate + L-Ornithine <=> Orthophosphate + L-Citrulline (R01398, EC 2.1.3.3). Catalysed by ornithine carbamoyltransferase: BJD96_01585.
2) L-Citrulline + L-Aspartate => N-(L-Arginino)succinate. ATP + L-Citrulline + L-Aspartate <=> AMP + Diphosphate + N-(L-Arginino)succinate (R01954, EC 6.3.4.5). Catalysed by argininosuccinate synthase: BJD96_10055.
3) N-(L-Arginino)succinate => L-Arginine + Fumarate. N-(L-Arginino)succinate <=> Fumarate + L-Arginine (R01086, EC 4.3.2.1). Catalysed by argininosuccinate lyase: BJD96_10060.

[Reaction sequence 2 (genes listed for only part of it)]
1) Ammonia => L-Glutamine. ATP + L-Glutamate + Ammonia <=> ADP + Orthophosphate + L-Glutamine (R00253, EC 6.3.1.2). Catalysed by glutamine synthetase: BJD96_08090.
2) L-Glutamine => Carbamoyl phosphate. 2 ATP + L-Glutamine + HCO3- + H2O <=> 2 ADP + Orthophosphate + L-Glutamate + Carbamoyl phosphate (R00575, EC 6.3.5.5). Catalysed by carbamoyl-phosphate synthase large subunit: BJD96_09030; carbamoyl-phosphate synthase small subunit: BJD96_09035.
3) Carbamoyl phosphate => L-Citrulline. Reaction R01398 (BJD96_01585), as in step 1 of reaction sequence 1.
4) L-Citrulline => N-(L-Arginino)succinate. Reaction R01954 (BJD96_10055), as in step 2 of reaction sequence 1.
5) N-(L-Arginino)succinate => L-Arginine. Reaction R01086 (BJD96_10060), as in step 3 of reaction sequence 1.
6) L-Arginine => CO2 + Ammonia. Reaction R13308. No gene is listed for this step.

[Reaction sequence 3 (genes listed for only part of it)]
1) L-Glutamate => N-Acetyl-L-glutamate. Acetyl-CoA + L-Glutamate <=> CoA + N-Acetyl-L-glutamate (R00259, EC 2.3.1.1). Catalysed by glutamate N-acetyltransferase / amino-acid N-acetyltransferase: BJD96_01535.
2) N-Acetyl-L-glutamate => N-Acetyl-L-glutamate 5-phosphate. ATP + N-Acetyl-L-glutamate <=> ADP + N-Acetyl-L-glutamate 5-phosphate (R02649, EC 2.7.2.8). Catalysed by acetylglutamate kinase: BJD96_01540.
3) N-Acetyl-L-glutamate 5-phosphate => N-Acetyl-L-glutamate 5-semialdehyde. N-Acetyl-L-glutamate 5-semialdehyde + Orthophosphate + NADP+ <=> N-Acetyl-L-glutamate 5-phosphate + NADPH + H+ (R03443, EC 1.2.1.38). Catalysed by N-acetyl-gamma-glutamyl-phosphate reductase: BJD96_01530.
4) N-Acetyl-L-glutamate 5-semialdehyde => N-Acetylornithine. Reaction R02283. No gene is listed for this step.
5) N-Acetylornithine <=> L-Ornithine. N-Acetylornithine + L-Glutamate <=> L-Ornithine + N-Acetyl-L-glutamate (R02282, EC 2.3.1.35). Catalysed by glutamate N-acetyltransferase / amino-acid N-acetyltransferase: BJD96_01535.

[Further reactions]
L-Arginine => L-Ornithine + Urea. L-Arginine + H2O <=> L-Ornithine + Urea (R00551, EC 3.5.3.1). Catalysed by arginase: BJD96_00500, BJD96_03980.
L-Glutamate <=> Ammonia. L-Glutamate + NAD+ + H2O <=> 2-Oxoglutarate + Ammonia + NADH + H+ (R00243, EC 1.4.1.2). Catalysed by glutamate dehydrogenase: BJD96_10070, BJD96_12140.
Ammonia <=> Carbamoyl phosphate. ATP + Ammonia + HCO3- <=> ADP + Carbamoyl phosphate + H2O (R00150, EC 2.7.2.2). Catalysed by carbamate kinase: BJD96_12895.
L-Arginine <=> L-Citrulline. 2 L-Arginine + 3 Reduced flavodoxin + 4 Oxygen <=> 2 L-Citrulline + 2 Nitric oxide + 3 Oxidized flavodoxin + 4 H2O (R11711, EC 1.14.14.47). Catalysed by nitric-oxide synthase, bacterial: BJD96_04810.
L-Glutamine => Ammonia. L-Glutamine + H2O <=> L-Glutamate + Ammonia (R00256, EC 3.5.1.2, 6.3.5.5). Catalysed by carbamoyl-phosphate synthase large subunit: BJD96_09030; carbamoyl-phosphate synthase small subunit: BJD96_09035; phosphoribosylformylglycinamidine synthase subunit PurQ / glutaminase: BJD96_09580.
Urea => Ammonia + HCO3-. Urea + 2 H2O <=> HCO3- + 2 Ammonia (R13420, EC 3.5.1.5). Catalysed by urease subunit alpha: BJD96_01770; urease subunit beta: BJD96_01775; urease subunit gamma: BJD96_01780.

Name of this pathway: Arginine biosynthesis - Staphylococcus nepalensis
KEGG pathway snl00220
Class: Metabolism > Amino acid metabolism

[Modules complete in this genome]
Arginine biosynthesis, ornithine => arginine (M00844)
